Organism: Leptobacterium flavescens. Proteins placed by automatic annotation (unreviewed entries).

Sub-pathway: (S)-3-hydroxy-3-methylglutaryl-CoA from (R)-mevalonate
Step 1 of 1: hydroxymethylglutaryl-CoA reductase (EC 1.1.1.88). Genes: GWK08_15110 (A0A6P0UNC4)
  (R)-mevalonate + 2 NAD(+) + CoA = (3S)-3-hydroxy-3-methylglutaryl-CoA + 2 NADH + 2 H(+) [RHEA:14833]

Pathway: (R)-mevalonate degradation (metabolic intermediate metabolism) in Leptobacterium flavescens.
